A KEGG organism pathway
Organism: Yarrowia lipolytica (Eukaryotes > Fungi > Ascomycetes > Dipodascomycetes)
Genes are placed on KEGG's reference pathway by orthology. The organism may not use every step.

## Reaction sequence 1
Step 1: sn-Glycerol 3-phosphate => 1-Acyl-sn-glycerol 3-phosphate. sn-Glycerol 3-phosphate + Acyl-CoA <=> 1-Acyl-sn-glycerol 3-phosphate + CoA (R00851, EC 2.3.1.15). Catalysed by glycerol-3-phosphate O-acyltransferase / dihydroxyacetone phosphate acyltransferase: YALI0C00209g.
Step 2: 1-Acyl-sn-glycerol 3-phosphate => Phosphatidate. Phosphatidate + CoA <=> 1-Acyl-sn-glycerol 3-phosphate + Acyl-CoA (R02241, EC 2.3.1.51). Catalysed by lysophosphatidate acyltransferase: YALI0E18964g; lysophospholipid acyltransferase: YALI0F19514g; TAG lipase / steryl ester hydrolase / phospholipase A2 / LPA acyltransferase: YALI0F10010g; 1-acylglycerol-3-phosphate O-acyltransferase: YALI0C14014g.
Step 3: Phosphatidate => 1,2-Diacyl-sn-glycerol. Phosphatidate + H2O <=> 1,2-Diacyl-sn-glycerol + Orthophosphate (R02239, EC 3.1.3.4). Catalysed by phosphatidate phosphatase LPIN: YALI0D27016g; diacylglycerol diphosphate phosphatase / phosphatidate phosphatase: YALI0B14531g, YALI0C11297g.
Step 4: 1,2-Diacyl-sn-glycerol => Triacylglycerol. Triacylglycerol + CoA <=> 1,2-Diacyl-sn-glycerol + Acyl-CoA (R02251, EC 2.3.1.20). Catalysed by diacylglycerol O-acyltransferase 1: YALI0D07986g.

## Reaction sequence 2
Step 1: Triacylglycerol => 1,2-Diacyl-sn-glycerol. Triacylglycerol + H2O <=> 1,2-Diacyl-sn-glycerol + Fatty acid (R02250, EC 3.1.1.3). Catalysed by triacylglycerol lipase: YALI0E31515g; TAG lipase / steryl ester hydrolase / phospholipase A2 / LPA acyltransferase: YALI0F10010g; TAG lipase / lysophosphatidylethanolamine acyltransferase: YALI0D17534g; lipase ATG15: YALI0F06358g.
Step 2: 1,2-Diacyl-sn-glycerol => 1-Acylglycerol. 1,2-Diacyl-sn-glycerol + H2O <=> 1-Acylglycerol + Fatty acid (R02687, EC 3.1.1.3). Catalysed by triacylglycerol lipase: YALI0E31515g; TAG lipase / steryl ester hydrolase / phospholipase A2 / LPA acyltransferase: YALI0F10010g; TAG lipase / lysophosphatidylethanolamine acyltransferase: YALI0D17534g; lipase ATG15: YALI0F06358g.
Step 3: 1-Acylglycerol => Glycerol. 1-Acylglycerol + H2O <=> Glycerol + Fatty acid (R01351, EC 3.1.1.23). Catalysed by acylglycerol lipase: YALI0C14520g.

## Further reactions
* Glycerol => sn-Glycerol 3-phosphate. ATP + Glycerol <=> ADP + sn-Glycerol 3-phosphate (R00847, EC 2.7.1.30). Catalysed by glycerol kinase: YALI0F00484g.
* 1,2-Diacyl-sn-glycerol => Triacylglycerol. Phospholipid + 1,2-Diacyl-sn-glycerol <=> Lysophospholipid + Triacylglycerol (R05333, EC 2.3.1.158). Catalysed by phospholipid:diacylglycerol acyltransferase: YALI0E16797g.
* D-Glyceraldehyde <=> D-Glycerate. D-Glyceraldehyde + NAD+ + H2O <=> D-Glycerate + NADH + H+ (R01752, EC 1.2.1.3). Catalysed by aldehyde dehydrogenase (NAD+): YALI0B01298g, YALI0E00264g, YALI0F23793g, YALI0C03025g, YALI0F04444g, YALI0A17875g, YALI0D07942g.
* D-Glycerate => 3-Phospho-D-glycerate. ATP + D-Glycerate <=> ADP + 3-Phospho-D-glycerate (R01514, EC 2.7.1.31). Catalysed by D-glycerate 3-kinase: YALI0A02717g.
* Glycerol <=> Glycerone. Glycerol + NADP+ <=> Glycerone + NADPH + H+ (R01039, EC 1.1.1.156). Catalysed by glycerol 2-dehydrogenase (NADP+): YALI0B07117g, YALI0D04092g, YALI0C09119g, YALI0A15906g, YALI0C13508g.

Name of this pathway: Glycerolipid metabolism - Yarrowia lipolytica
KEGG pathway yli00561
Class: Metabolism > Lipid metabolism

## Modules complete in this genome
* Acylglycerol degradation (M00098)
* Triacylglycerol biosynthesis (M00089)
